Tyrosine metabolism in Campylobacter lari RM2100
Subsystem of AGORA2 Campylobacter lari RM2100, a genome-scale metabolic model of Campylobacter lari RM2100, version 2.01. It holds 6 reactions and 7 genes.

reaction | equation | compartment | EC | gene rule | PMID
3, 4-Dihydroxyphenylethyleneglycol:NAD+ Oxidoreductase | 3,4-Dihydroxymandelaldehyde + proton + Nicotinamide adenine dinucleotide - reduced <-> 3,4-Dihydroxyphenylethyleneglycol + Nicotinamide adenine dinucleotide | cytosol | 1.1.1.1 | g.726.peg.882 | -
Arogenate dehydrogenase (NAD+) | L-Arogenate + Nicotinamide adenine dinucleotide <-> Carbon dioxide + Nicotinamide adenine dinucleotide - reduced + L-tyrosine | cytosol | 1.3.1.43 | 306263.5.215_24.peg | -
2-iminoacetate synthase | S-Adenosyl-L-methionine + Nicotinamide adenine dinucleotide phosphate - reduced + L-tyrosine <-> 5-Deoxyadenosine + proton + Iminoglycine + L-methionine + Nicotinamide adenine dinucleotide phosphate + p-Cresol | cytosol | - | 306263.5.1133.peg | -
Tyrosine Transaminase | 2-Oxoglutarate + L-tyrosine <-> 3-(4-hydroxyphenyl)pyruvate + L-glutamate | cytosol | 2.6.1.1, 2.6.1.5, 2.6.1.57, 2.6.1.9 | 306263.5.1345_17_20.peg or 306263.5.1345_17_20.peg or 306263.5.1401_21.peg or 306263.5.567_21.peg | -
prephenate dehydrogenase | Nicotinamide adenine dinucleotide + Prephenate -> 3-(4-hydroxyphenyl)pyruvate + Carbon dioxide + Nicotinamide adenine dinucleotide - reduced | cytosol | 1.3.1.12 | 306263.5.215_24.peg | -
PrephenateNADP+ oxidoreductase(decarboxylating) | Nicotinamide adenine dinucleotide phosphate + Prephenate -> 3-(4-hydroxyphenyl)pyruvate + Carbon dioxide + Nicotinamide adenine dinucleotide phosphate - reduced | cytosol | 1.3.1.13 | g.726.peg.977 | -

Genes: 306263.5.1133.peg, g.726.peg.882, 306263.5.215_24.peg, g.726.peg.977, 306263.5.1345_17_20.peg, 306263.5.1401_21.peg, 306263.5.567_21.peg